Tetrahydrofolate interconversion in Micromonospora orduensis

Class: One-carbon metabolism. Proteins placed by automatic annotation (unreviewed entries).

Member: glycine hydroxymethyltransferase (EC 2.1.2.1). Genes: glyA (FHG89_03410, A0A5C4QYY4), glyA (FHG89_02140, A0A5C4QZB6)
  (6R)-5,10-methylene-5,6,7,8-tetrahydrofolate + glycine + H2O = (6S)-5,6,7,8-tetrahydrofolate + L-serine [RHEA:15481]
Member: methylenetetrahydrofolate reductase (NADH) (EC 1.5.1.54); methylenetetrahydrofolate reductase [NAD(P)H] (EC 1.5.1.20). Genes: metF (FHG89_29050, A0A5C4QI00)
  (6S)-5-methyl-5,6,7,8-tetrahydrofolate + NAD(+) = (6R)-5,10-methylene-5,6,7,8-tetrahydrofolate + NADH + H(+) [RHEA:19821]
Member: methylenetetrahydrofolate dehydrogenase (NADP(+)) (EC 1.5.1.5); methenyltetrahydrofolate cyclohydrolase (EC 3.5.4.9). Genes: folD (FHG89_31740, A0A5C4Q9D2)
  (6R)-5,10-methylene-5,6,7,8-tetrahydrofolate + NADP(+) = (6R)-5,10-methenyltetrahydrofolate + NADPH [RHEA:22812]
  (6R)-5,10-methenyltetrahydrofolate + H2O = (6R)-10-formyltetrahydrofolate + H(+) [RHEA:23700]
